Hormone signaling - Drosophila grimshawi
KEGG pathway dgr04081
Organism: Drosophila grimshawi (Eukaryotes > Animals > Insects > Diptera)
The steps and any description are KEGG's general ones. This genome's genes are matched to them by orthology.
Class: Environmental Information Processing > Signaling molecules and interaction

Interactions and regulation (reference wiring, genes placed by orthology)
Key: -> activation, -| inhibition, => induced expression, =| repressed expression, --- binding, -+- dissociation, ..> indirect effect, -/- lost interaction, ... state change.
Galphaq group (Galphaq, Gbeta13F, Gbeta5, 6559585 [GNAQ], 6566448 [GNG13]) -> Plc21C/norpA
Urodilatin -> 6559935 [NPR1]/6571759 [NPR1]
6559935 [NPR1]/6571759 [NPR1] -> 3',5'-Cyclic GMP
3',5'-Cyclic GMP -> Pkg21D/for/6562037 [PRKG1]
AkhR -> Galphaq group; Galphas group (Galphas, Gbeta13F, Gbeta5, 6566448 [GNG13])
Galphas group -> rut group (rut, Adcy2, Ac3, Adcy8, Ac13E)
rut group -> 3',5'-Cyclic AMP
3',5'-Cyclic AMP -> Pka-C1/Pka-C2
Dh44-R1/Dh44-R2 -> Galphaq group; Galphai group (Galphai, Galphao, Gbeta13F, Gbeta5, 6566448 [GNG13]); Galphas group
Galphai group -| rut group
Dopamine -> Dop1R1; Dop2R; the complex of Dop1R1 + Dop2R
Dop2R -> Galphai group
Dop1R1 -> Galphas group
Dop1R1 -> Galphaq group
Dop1R1 --- Dop2R
Galphai group -> Nos
6565570 [IGF1] -> 6563200 [IGF1R]/6567180 [IGF1R]
6563200 [IGF1R]/6567180 [IGF1R] -> chico
chico -> Pi3K92E/Pi3K21B
Lgr1 -> Galphas group; Galphaq group
hop -> Stat92E
3',5'-Cyclic AMP -> Epac
CCKLR-17D3 -> Galphaq group; cta group (cta, Gbeta13F, Gbeta5, 6566448 [GNG13])
cta group -> Rho1/116805005 [RHOA]/6560052 [RHOA]
Mad -> Med
Src64B -> Pi3K92E/Pi3K21B

Genes
6559585: G protein alpha q subunit [K04634]
Galphaq (6559738): G protein alpha q subunit [K04634]
Gbeta13F (6564474): guanine nucleotide-binding protein subunit beta-1 [K04536]
Gbeta5 (6566207): guanine nucleotide-binding protein subunit beta-5 [K04539]
6566448: guanine nucleotide-binding protein subunit gamma-e [K04547]
Plc21C (6562523): 1-phosphatidylinositol 4,5-bisphosphate phosphodiesterase classes I and II isoform X1 [K05858; EC 3.1.4.11]
norpA (6565597): 1-phosphatidylinositol 4,5-bisphosphate phosphodiesterase isoform X1 [K05858; EC 3.1.4.11]
Galphas (6559122): guanine nucleotide-binding protein G(s) subunit alpha [K04632]
rut (6564853): Ca(2+)/calmodulin-responsive adenylate cyclase isoform X1 [K08041; EC 4.6.1.1]
Adcy2 (6557116): adenylate cyclase type 2 isoform X2 [K08042; EC 4.6.1.1]
Ac3 (6562956): adenylate cyclase type 3 [K08043; EC 4.6.1.1]
Adcy8 (6558351): adenylyl cyclase 78C [K08048; EC 4.6.1.1]
Ac13E (6565535): adenylate cyclase type 9 [K08049; EC 4.6.1.1]
Pka-C1 (6561425): cAMP-dependent protein kinase catalytic subunit 1 [K04345; EC 2.7.11.11]
Pka-C2 (6569722): cAMP-dependent protein kinase catalytic subunit 2 isoform X1 [K04345; EC 2.7.11.11]
Galphai (6557478): G protein alpha i subunit [K04630]
Galphao (6560385): G protein alpha o subunit isoform X2 [K04534]
AkhR (6562488): gonadotropin-releasing hormone receptor [K04280]
Dh44-R1 (6559460): diuretic hormone receptor [K04578]
Dh44-R2 (6559739): diuretic hormone receptor isoform X1 [K04578]
Lgr1 (6568441): lutropin-choriogonadotropic hormone receptor isoform X1 [K04249]
hop (6564516): tyrosine-protein kinase hopscotch [K04447; EC 2.7.10.2]
Stat92E (6569826): signal transducer and transcription activator isoform X1 [K11224]
Epac (6559823): rap guanine nucleotide exchange factor 4 isoform X2 [K04351]
kar (6567522): monocarboxylate transporter 10 [K08187]
Src64B (6557856): tyrosine-protein kinase Src64B [K05704; EC 2.7.10.2]
6559935: atrial natriuretic peptide receptor 1 [K12323; EC 4.6.1.2]
6571759: atrial natriuretic peptide receptor 1 isoform X1 [K12323; EC 4.6.1.2]
Pkg21D (6561993): cGMP-dependent protein kinase, isozyme 1 [K07376; EC 2.7.11.12]
6562037: cGMP-dependent protein kinase 1 isoform X1 [K07376; EC 2.7.11.12]
for (6566754): cGMP-dependent protein kinase, isozyme 2 forms cD5/T2 isoform X2 [K07376; EC 2.7.11.12]
Dop1R1 (6570406): dopamine receptor 1 isoform X1 [K04144]
Dop2R (6565774): dopamine D2-like receptor isoform X1 [K04145]
Nos (6566802): nitric oxide synthase [K13240; EC 1.14.13.39]
6565570: insulin-like growth factor I [K05459]
6563200: insulin-like receptor isoform X1 [K05087; EC 2.7.10.1]
6567180: atrial natriuretic peptide receptor 1 [K05087; EC 2.7.10.1]
chico (6567010): insulin receptor substrate 1 isoform X2 [K16172]
Pi3K92E (6568649): phosphatidylinositol 4,5-bisphosphate 3-kinase catalytic subunit delta isoform [K00922; EC 2.7.1.153]
Pi3K21B (6562048): phosphatidylinositol 3-kinase regulatory subunit gamma [K02649]
Ilp1 (6556876): probable insulin-like peptide 1 [K04526]
6556893: probable insulin-like peptide 2 [K04526]
Ilp2 (6556922): probable insulin-like peptide 2 [K04526]
Ilp4 (6556940): LOW QUALITY PROTEIN: probable insulin-like peptide 4 [K04526]
6556947: probable insulin-like peptide 3 [K04526]
6557001: probable insulin-like peptide 5 [K04526]
cta (6566635): guanine nucleotide-binding protein subunit alpha homolog [K04346]
116805005: ras-like GTP-binding protein Rho1 [K04513]
6560052: ras-like GTP-binding protein Rho1 [K04513]
Rho1 (6560749): ras-like GTP-binding protein Rho1 [K04513]
CCKLR-17D1 (6565354): cholecystokinin receptor type
CCKLR-17D3 (6565356): cholecystokinin receptor [K04194]
sax (6559092): activin receptor type-1 isoform X1 [K04675; EC 2.7.11.30]
tkv (6566681): bone morphogenetic protein receptor type-1B isoform X1 [K13578; EC 2.7.11.30]
Mad (6561737): protein mothers against dpp isoform X2 [K04676]
Med (6563824): mothers against decapentaplegic homolog 4 isoform X1 [K04501]
AdipoR (6568427): adiponectin receptor protein isoform X1 [K07297]
Lkb1 (6564127): serine/threonine-protein kinase STK11 [K07298; EC 2.7.11.1]
